Clusters of the STRING functional association network
Organism: Acinetobacter lwoffii

Mixed, incl. HUH conjugative element mobility domain, and Conjugal transfer protein TraD: BVG18_16870, BVG18_16940, BVG18_16875, BVG18_16880, GCA_002119785_03379, GCA_002119785_03380
Mixed, incl. MobA/MobL protein: BVG18_16925, BVG18_16930, BVG18_16935, BVG18_16755, BVG18_16760
Mixed, incl. Toxin-antitoxin system, YafQ-like toxin, and Toxic substance binding: BVG18_16830, BVG18_16835, BVG18_16840, BVG18_16845, GCA_002119785_03240
Mostly uncharacterized, incl. Hydrolase activity, acting on carbon-nitrogen (but not peptide) bonds, in linear amides, and Protein of unknown function (DUF935): BVG18_08490, BVG18_08495, BVG18_08500, BVG18_08505, BVG18_08510, BVG18_08515, GCA_002119785_01736, BVG18_08525, BVG18_08530, BVG18_08535, BVG18_08540, BVG18_08545, GCA_002119785_02265, GCA_002119785_02266, BVG18_11085, BVG18_11090, BVG18_11095, terL, BVG18_11105, BVG18_11110, BVG18_11120, BVG18_11125, BVG18_11130, BVG18_11135, BVG18_11140, BVG18_11145, BVG18_11150, GCA_002119785_02280, BVG18_11155, BVG18_11165, BVG18_11170, BVG18_11175, BVG18_11180, BVG18_11185, BVG18_11190, BVG18_11195, BVG18_11200, BVG18_11205, BVG18_11210, BVG18_11215, BVG18_11220, BVG18_11225, BVG18_11230, BVG18_11235, hemP, GCA_002119785_02409, GCA_002119785_02880, GCA_002119785_02881, GCA_002119785_02882, ybaK
Mostly uncharacterized, incl. Protein of unknown function (DUF935), and Aminoacyl-tRNA editing domain: GCA_002119785_02265, GCA_002119785_02266, BVG18_11085, BVG18_11090, BVG18_11095, terL, BVG18_11105, BVG18_11110, BVG18_11120, BVG18_11125, BVG18_11130, BVG18_11135, BVG18_11140, BVG18_11145, BVG18_11150, GCA_002119785_02280, BVG18_11155, BVG18_11165, BVG18_11170, BVG18_11175, BVG18_11180, BVG18_11185, BVG18_11190, BVG18_11195, BVG18_11200, BVG18_11205, BVG18_11210, BVG18_11215, BVG18_11220, BVG18_11225, BVG18_11230, BVG18_11235, hemP, GCA_002119785_02409, GCA_002119785_02880, GCA_002119785_02881, GCA_002119785_02882, ybaK
Mostly uncharacterized, incl. Protein of unknown function (DUF935), and Tape measure protein N-terminal: GCA_002119785_02265, GCA_002119785_02266, BVG18_11085, BVG18_11090, BVG18_11095, terL, BVG18_11105, BVG18_11110, BVG18_11120, BVG18_11125, BVG18_11130, BVG18_11135, BVG18_11140, BVG18_11145, BVG18_11150, GCA_002119785_02280, BVG18_11155, BVG18_11165, BVG18_11170, BVG18_11175, BVG18_11180, BVG18_11185, BVG18_11190, BVG18_11195, BVG18_11200, BVG18_11205, BVG18_11210, BVG18_11215, BVG18_11220, BVG18_11225, BVG18_11230, BVG18_11235, GCA_002119785_02409
Mostly uncharacterized, incl. Tape measure protein N-terminal, and Glucosamine-containing compound metabolic process: BVG18_11120, BVG18_11125, BVG18_11130, BVG18_11135, BVG18_11140, BVG18_11145, BVG18_11150, GCA_002119785_02280, BVG18_11155, BVG18_11165, BVG18_11170, BVG18_11175, BVG18_11180, BVG18_11185, BVG18_11190, BVG18_11195, BVG18_11200, BVG18_11205, BVG18_11210, BVG18_11215, BVG18_11220, BVG18_11225, BVG18_11230, BVG18_11235
Mostly uncharacterized, incl. Tape measure protein N-terminal, and Glucosamine-containing compound metabolic process: BVG18_11180, BVG18_11185, BVG18_11190, BVG18_11195, BVG18_11200, BVG18_11205, BVG18_11210, BVG18_11215, BVG18_11220, BVG18_11225, BVG18_11230, BVG18_11235
Mixed, incl. Tape measure protein N-terminal, and Coiled coil: BVG18_11180, BVG18_11185, BVG18_11190, BVG18_11195, BVG18_11215
Mixed, incl. DNA repair, and DNA replication: uvrB, rnhA, nth, sbcD, BVG18_02305, BVG18_02310, polA, holA, topA, recD, recB, recC, AL1T_11690, uvrC, ssb, uvrA, recJ, xth, dnaA, AL1T_21270, recF, BVG18_06340, umuD, dprA, BVG18_06820, BVG18_06870, ruvX, AL1T_13720, recN, BVG18_07775, recG, BVG18_07785, mutM, dnaG, radA, BVG18_10465, ruvB, ruvA, BVG18_10605, ruvC, mutL, BVG18_12150, dnaX, dnaB, recA, recX, dnaE, mutS, BVG18_15665
Uncharacterized: BVG18_11130, BVG18_11135, BVG18_11140, BVG18_11145, BVG18_11150, GCA_002119785_02280, BVG18_11155
DNA repair, and DNA replication: uvrB, rnhA, nth, polA, holA, topA, uvrC, ssb, uvrA, recJ, xth, dnaA, AL1T_21270, recF, BVG18_06340, umuD, dprA, BVG18_06820, BVG18_06870, BVG18_07775, recG, BVG18_07785, mutM, dnaG, radA, BVG18_10465, ruvB, ruvA, BVG18_10605, ruvC, mutL, BVG18_12150, dnaX, dnaB, recA, recX, dnaE, mutS, BVG18_15665
Mixed, incl. Protein of unknown function (DUF935), and Protein processing: GCA_002119785_02266, BVG18_11085, BVG18_11090, BVG18_11095, terL, BVG18_11105, BVG18_11110
DNA replication, and DNA repair: uvrB, rnhA, nth, polA, holA, topA, uvrC, ssb, uvrA, recJ, xth, dnaA, AL1T_21270, recF, BVG18_06340, umuD, BVG18_06870, mutM, dnaG, radA, mutL, BVG18_12150, dnaX, dnaB, recA, recX, dnaE, mutS, BVG18_15665
Mixed, incl. Aminoacyl-tRNA editing domain, and Iron ion homeostasis: hemP, GCA_002119785_02880, GCA_002119785_02881, GCA_002119785_02882, ybaK
DNA repair, and Base excision repair: uvrB, nth, polA, uvrC, uvrA, recJ, xth, BVG18_06340, umuD, mutM, radA, mutL, recA, recX, mutS, BVG18_15665
Mixed, incl. Putative phage tail protein, and Tape measure protein N-terminal: BVG18_08500, BVG18_08505, BVG18_08510, BVG18_08515, GCA_002119785_01736, BVG18_08525, BVG18_08530, BVG18_08535, BVG18_08540, BVG18_08545
Mixed, incl. Putative phage tail protein, and Bacteriophage phiJL001, Gp84, C-terminal: BVG18_08505, BVG18_08510, BVG18_08515, GCA_002119785_01736, BVG18_08525
DNA recombination and repair protein RecA-like, ATP-binding domain, and UmuC domain: BVG18_06340, umuD, radA, recA, recX
Mixed, incl. Siderophore metabolic process, and HTH-like domain: BVG18_00700, BVG18_00705, GCA_002119785_00396, tnpA, BVG18_06550, GCA_002119785_01331, GCA_002119785_01332, GCA_002119785_01333, GCA_002119785_01334, BVG18_09185, GCA_002119785_01873, BVG18_09195, lspA-2, GCA_002119785_01876, GCA_002119785_01877, acbA, acbB, acbC, acbD, BVG18_09235, actC, BVG18_09245, actD, GCA_002119785_01887, GCA_002119785_01888, BVG18_09270, BVG18_15570, GCA_002119785_03172, GCA_002119785_03443
Mixed, incl. Siderophore metabolic process, and DDE transposase sub-family: BVG18_00700, BVG18_00705, BVG18_09185, GCA_002119785_01873, BVG18_09195, lspA-2, GCA_002119785_01876, GCA_002119785_01877, acbA, acbB, acbC, acbD, BVG18_09235, actC, BVG18_09245, actD
Siderophore metabolic process, and Vitamin transport: acbA, acbB, acbC, acbD, actC, BVG18_09245
DDE transposase sub-family, and Aspartyl protease: GCA_002119785_01873, BVG18_09195, lspA-2, GCA_002119785_01876, GCA_002119785_01877
Mixed, incl. HTH-like domain, and FMN metabolic process: GCA_002119785_00396, tnpA, BVG18_06550, GCA_002119785_01331, GCA_002119785_01332, GCA_002119785_01333, GCA_002119785_01334, GCA_002119785_01887, GCA_002119785_01888, BVG18_15570, GCA_002119785_03172, GCA_002119785_03443
HTH-like domain, and FMN metabolic process: BVG18_06550, GCA_002119785_01331, GCA_002119785_01887, GCA_002119785_01888, GCA_002119785_03443
Transposase, IS4, N-terminal, and DDE transposase sub-family: GCA_002119785_00396, tnpA, GCA_002119785_01332, GCA_002119785_01333, GCA_002119785_01334
Mixed, incl. Protein of unknown function DUF805, and EamA domain: BVG18_04430, AL1T_11890, BVG18_04445, BVG18_04450, BVG18_04460, AL1T_19810, BVG18_04725, BVG18_04730, BVG18_04740, BVG18_04935, BVG18_04940, BVG18_06665, AL1T_08660, BVG18_09125, BVG18_12240, zapE
Mixed, incl. OmpW family, and Lysozyme inhibitor LprI: BVG18_04430, AL1T_11890, BVG18_04445, BVG18_04450, BVG18_04460
Mixed, incl. 3-5 exonuclease, and Protein of unknown function DUF805: AL1T_19810, BVG18_04725, BVG18_04730, BVG18_04740, BVG18_06665
Mixed, incl. DNA modification, and Cro/C1-type helix-turn-helix domain: BVG18_00010, BVG18_00015, BVG18_00020, BVG18_00025, BVG18_00030, BVG18_00035, BVG18_00040, BVG18_00045, BVG18_00050, BVG18_00055, BVG18_00060, BVG18_00065, hsdR, BVG18_00075, GCA_002119785_00015, BVG18_01720, dhaK, GCA_002119785_00362, BVG18_02165, BVG18_02170, BVG18_02175, BVG18_02180, BVG18_02185, BVG18_04660, BVG18_04665, BVG18_04670, BVG18_10990, BVG18_10995, BVG18_11000, BVG18_11005, BVG18_11745, BVG18_11750, BVG18_11755, BVG18_11765, BVG18_11770, BVG18_11775, BVG18_11780, BVG18_11905, BVG18_11910, BVG18_11915, BVG18_13825, BVG18_13830, GCA_002119785_02821, BVG18_15850
Mixed, incl. DNA modification, and Regulation of ATP-dependent activity: BVG18_00010, BVG18_00015, BVG18_00020, BVG18_00025, BVG18_00030, BVG18_00035, BVG18_00040, BVG18_00045, BVG18_00050, BVG18_00055, BVG18_00060, BVG18_00065, hsdR, BVG18_00075, GCA_002119785_00015, BVG18_02165, BVG18_02170, BVG18_02175, BVG18_02180, BVG18_02185, BVG18_10990, BVG18_10995, BVG18_11000, BVG18_11005, BVG18_11750, BVG18_11755, BVG18_11765, BVG18_11770, BVG18_11775, BVG18_11780, BVG18_11905, BVG18_11910, BVG18_11915
Mixed, incl. DNA modification, and Regulation of ATP-dependent activity: BVG18_00010, BVG18_00015, BVG18_00020, BVG18_00025, BVG18_00030, BVG18_00035, BVG18_00040, BVG18_00045, BVG18_00050, BVG18_00055, BVG18_00060, BVG18_00065, hsdR, BVG18_00075, GCA_002119785_00015, BVG18_02165, BVG18_02170, BVG18_02175, BVG18_11750, BVG18_11755, BVG18_11765, BVG18_11770, BVG18_11775, BVG18_11780, BVG18_11905, BVG18_11910, BVG18_11915
DNA modification, and Regulation of ATP-dependent activity: BVG18_00025, BVG18_00030, BVG18_00035, BVG18_00040, BVG18_00045, BVG18_00050, BVG18_00055, BVG18_00060, BVG18_00065, hsdR, BVG18_00075, GCA_002119785_00015, BVG18_02165, BVG18_02170, BVG18_02175, BVG18_11750, BVG18_11755, BVG18_11770
DNA modification: BVG18_00050, BVG18_00055, BVG18_00060, BVG18_00065, hsdR, BVG18_02165, BVG18_02170, BVG18_02175, BVG18_11750, BVG18_11755, BVG18_11770
DNA translocase activity, and HsdM N-terminal domain: BVG18_02165, BVG18_02170, BVG18_02175, BVG18_11750, BVG18_11755, BVG18_11770
DNA methylation on adenine, and Helicase/UvrB, N-terminal: BVG18_00050, BVG18_00055, BVG18_00060, BVG18_00065, hsdR
Mixed, incl. Guanosine tetraphosphate metabolic process: BVG18_00025, BVG18_00030, BVG18_00035, BVG18_00040, BVG18_00045
DNA catabolic process, and McrBC 5-methylcytosine restriction system component: BVG18_00010, BVG18_00015, BVG18_00020, BVG18_11905, BVG18_11910, BVG18_11915
Base excision repair, and Mismatched DNA binding: nth, polA, recJ, xth, mutM, mutL, mutS
Mixed, incl. Cro/C1-type helix-turn-helix domain, and Rieske [2Fe-2S] domain: BVG18_04660, BVG18_04665, BVG18_04670, BVG18_11745, BVG18_13825, BVG18_13830, GCA_002119785_02821
